Organism: Rattus norvegicus (translated from human by orthology)

Regulation collected from pathway and interaction resources:
- Crx induces transcription of [this gene product] [ExTRI, GEREDB, SIGNOR, TRRUST, DoRothEA confidence D; PMID 18927113, 23565263]
- Crebbp induces transcription of [this gene product] [TRRUST; PMID 18927113]
- Ep300 induces transcription of [this gene product] [TRRUST; PMID 18927113]
- Binding partners, no direction known: [this gene product] [HINT, HPRD, InnateDB; PMID 15644328, 27798099, 17804407]

Target: Rs1
Identifier: A0A9K3Y6U2